A KEGG organism pathway
Organism: Macrotis lagotis (bilby) (Eukaryotes > Animals > Mammals > other Metatheria)
Projected from a reference pathway through KEGG orthologs, so not all of it need apply to this organism.
Only part of this genome's gene assignments is listed here.

## Reaction sequence 1 (genes listed for only part of it)
1. Acetyl-CoA <=> Acetoacetyl-CoA. 2 Acetyl-CoA <=> CoA + Acetoacetyl-CoA (R00238, EC 2.3.1.9). Catalysed by acetyl-CoA C-acetyltransferase: ACAT2 (141488145), ACAT1 (141508215).
2. Acetoacetyl-CoA + Acetyl-CoA => (S)-3-Hydroxy-3-methylglutaryl-CoA. (S)-3-Hydroxy-3-methylglutaryl-CoA + CoA <=> Acetyl-CoA + H2O + Acetoacetyl-CoA (R01978, EC 2.3.3.10). Catalysed by hydroxymethylglutaryl-CoA synthase: HMGCS2 (141488482), HMGCS1 (141502681).
3. (S)-3-Hydroxy-3-methylglutaryl-CoA => (R)-Mevalonate. (R)-Mevalonate + CoA + 2 NADP+ <=> (S)-3-Hydroxy-3-methylglutaryl-CoA + 2 NADPH + 2 H+ (R02082, EC 1.1.1.34). Catalysed by hydroxymethylglutaryl-CoA reductase (NADPH): HMGCR (141503218).
4. (R)-Mevalonate => (R)-5-Phosphomevalonate. ATP + (R)-Mevalonate <=> ADP + (R)-5-Phosphomevalonate (R02245, EC 2.7.1.36). Catalysed by mevalonate kinase: MVK (141501798).
5. (R)-5-Phosphomevalonate => (R)-5-Diphosphomevalonate. ATP + (R)-5-Phosphomevalonate <=> ADP + (R)-5-Diphosphomevalonate (R03245, EC 2.7.4.2). Catalysed by phosphomevalonate kinase: PMVK (141513497).
6. (R)-5-Diphosphomevalonate => Isopentenyl diphosphate. ATP + (R)-5-Diphosphomevalonate <=> ADP + Orthophosphate + Isopentenyl diphosphate + CO2 (R01121, EC 4.1.1.33). Catalysed by diphosphomevalonate decarboxylase: MVD (141498247).
7. Isopentenyl diphosphate <=> Dimethylallyl diphosphate. Reaction R01123.

## Reaction sequence 2
1. Dimethylallyl diphosphate + Isopentenyl diphosphate => Geranyl diphosphate. Dimethylallyl diphosphate + Isopentenyl diphosphate <=> Diphosphate + Geranyl diphosphate (R01658, EC 2.5.1.1). Catalysed by farnesyl diphosphate synthase: FDPS (141513466); geranylgeranyl diphosphate synthase, type III: GGPS1 (141513284).
2. Geranyl diphosphate + Isopentenyl diphosphate => trans,trans-Farnesyl diphosphate. Geranyl diphosphate + Isopentenyl diphosphate <=> Diphosphate + trans,trans-Farnesyl diphosphate (R02003, EC 2.5.1.10). Catalysed by farnesyl diphosphate synthase: FDPS; geranylgeranyl diphosphate synthase, type III: GGPS1.
3. trans,trans-Farnesyl diphosphate + Isopentenyl diphosphate => Geranylgeranyl diphosphate. trans,trans-Farnesyl diphosphate + Isopentenyl diphosphate <=> Diphosphate + Geranylgeranyl diphosphate (R02061, EC 2.5.1.29). Catalysed by geranylgeranyl diphosphate synthase, type III: GGPS1.

## Further reactions
* trans,trans-Farnesyl diphosphate => ditrans,polycis-Polyprenyl diphosphate. trans,trans-Farnesyl diphosphate + n Isopentenyl diphosphate <=> ditrans,polycis-Polyprenyl diphosphate + n Diphosphate (R05556, EC 2.5.1.87). Catalysed by ditrans,polycis-polyprenyl diphosphate synthase: DHDDS (141508930); dehydrodolichyl diphosphate syntase complex subunit NUS1: NUS1 (141487862).
* trans,trans-Farnesyl diphosphate => all-trans-Decaprenyl diphosphate. trans,trans-Farnesyl diphosphate + 7 Isopentenyl diphosphate <=> all-trans-Decaprenyl diphosphate + 7 Diphosphate (R09249, EC 2.5.1.91). Catalysed by decaprenyl-diphosphate synthase subunit 1: PDSS1 (141492595); decaprenyl-diphosphate synthase subunit 2: PDSS2 (141487759).
* trans,trans-Farnesyl diphosphate => S-Farnesyl protein. trans,trans-Farnesyl diphosphate + Protein-cysteine <=> S-Farnesyl protein + Diphosphate (R09844, EC 2.5.1.58). Catalysed by protein farnesyltransferase subunit beta: FNTB (141522580); protein farnesyltransferase/geranylgeranyltransferase type-1 subunit alpha: FNTA (141504209), 141514696.
* S-Farnesyl protein => Protein C-terminal S-farnesyl-L-cysteine. S-Farnesyl protein + H2O <=> Protein C-terminal S-farnesyl-L-cysteine + Peptide (R09845, EC 3.4.24.84). Catalysed by STE24 endopeptidase: ZMPSTE24 (141508760); intramembrane prenyl-peptidase: RCE1 (141518707).
* Protein C-terminal S-farnesyl-L-cysteine => Protein C-terminal S-farnesyl-L-cysteine methyl ester. S-Adenosyl-L-methionine + Protein C-terminal S-farnesyl-L-cysteine <=> S-Adenosyl-L-homocysteine + Protein C-terminal S-farnesyl-L-cysteine methyl ester (R04496, EC 2.1.1.100). Catalysed by protein-S-isoprenylcysteine O-methyltransferase: ICMT (141509236).
* Farnesylcysteine => 2-trans,6-trans-Farnesal. Farnesylcysteine + Oxygen + H2O <=> 2-trans,6-trans-Farnesal + L-Cysteine + Hydrogen peroxide (R09562, EC 1.8.3.5, 1.8.3.6). Catalysed by prenylcysteine oxidase / farnesylcysteine lyase: PCYOX1 (141503069).

The pathway described above: Terpenoid backbone biosynthesis - Macrotis lagotis (bilby)
KEGG pathway mlao00900
Class: Metabolism > Metabolism of terpenoids and polyketides

## Modules complete in this genome
* C10-C20 isoprenoid biosynthesis, non-plant eukaryotes (M00367)
* C5 isoprenoid biosynthesis, mevalonate pathway (M00095)
